Pyridoxine 5'-phosphate biosynthesis in Methanosarcina siciliae T4/M

Class: Cofactor biosynthesis. Proteins placed by automatic annotation (unreviewed entries).

Sub-pathway: pyridoxine 5'-phosphate from D-erythrose 4-phosphate
Step 3 of 5: phosphoserine transaminase (EC 2.6.1.52). Genes: serC (MSSIT_2148, A0A0E3P5E1)
  4-(phosphooxy)-L-threonine + 2-oxoglutarate = (R)-3-hydroxy-2-oxo-4-phosphooxybutanoate + L-glutamate [RHEA:16573]
  O-phospho-L-serine + 2-oxoglutarate = 3-phosphooxypyruvate + L-glutamate [RHEA:14329]
